Vitamin B12 metabolism in Agrobacterium fabrum str C58
Subsystem of AGORA2 Agrobacterium fabrum str C58, a genome-scale metabolic model of Agrobacterium fabrum str C58, version 2.01. It holds 26 reactions and 24 genes.

reaction | equation | compartment | EC | gene rule | PMID
CBIAT: Cobinamide adenyltransferase | ATP + Cobinamide + H+ <=> Adenosyl cobinamide + triphosphate(5-) | cytosol | 2.5.1.17 | cobO [Atu2807] | -
ADOCBIK: Adenosyl cobinamide kinase | Adenosyl cobinamide + ATP => Adenosyl cobinamide phosphate + ADP + H+ | cytosol | 2.7.1.156 | cobU [Atu1542] | -
ACBIPGT: Adenosyl cobinamide phosphate guanyltransferase | Adenosyl cobinamide phosphate + GTP + H+ => Adenosine-GDP-cobinamide + Diphosphate | cytosol | 2.7.1.156 | 176299.1.1567_35.peg | -
ADOCBLS: Adenosylcobalamin 5-phosphate synthase | Adenosine-GDP-cobinamide + N1-(alpha-D-ribosyl)-5,6-dimethylbenzimidazole => Adenosylcobalamin + GMP + H+ | cytosol | 3.1.3.73 | 176299.1.1905_37.peg | -
ADOCBIK2: Adenosyl cobinamide kinase (GTP) | Adenosyl cobinamide + GTP => Adenosyl cobinamide phosphate + GDP + H+ | cytosol | 2.7.1.156 | cobU [Atu1542] | -
COCHL: cobaltochelatase | ATP + Co2+ + H2O + Hydrogenobyrinate a,c diamide => ADP + Cob(II)yrinate a,c diamide + 3 H+ + phosphate | cytosol | 6.6.1.2 | 176299.1.2815_49.peg or 176299.1.3468_45.peg or 176299.1.3469_44.peg | -
CYRDAR: cob(II)yrinic acid a,c-diamide reductase | 2 Cob(II)yrinate a,c diamide + NADH => 2 Cob(I)yrinate a,c diamide + H+ + NAD+ | cytosol | 1.16.8.1 | bluB [Atu1654] | -
CYRDAAT: cob(I)yrinic acid a,c-diamide adenosyltransferase | ATP + Cob(I)yrinate a,c diamide + H+ => Adenosyl cobyrinate diamide + triphosphate(5-) | cytosol | 2.5.1.17 | 176299.1.2817_29.peg or 176299.1.3439_31.peg | -
ADCYRS: adenosylcobyric acid synthase (glutamine-hydrolysing) | Adenosyl cobyrinate diamide + 4 ATP + 4 L-glutamine + 4 H2O => adenosyl-cobyric acid + 4 ADP + 4 L-glutamate + 4 H+ + 4 phosphate | cytosol | 6.3.5.10 | 176299.1.2818.peg | -
ADCPS1: adenosylcobinamide-phosphate synthase | adenosyl-cobyric acid + 1-Aminopropan-2-ol + ATP => Adenosyl cobinamide + ADP + H+ + phosphate | cytosol | 6.3.1.10 | 176299.1.1567_35.peg | -
ADCPS2: adenosylcobinamide-phosphate synthase | adenosyl-cobyric acid + D-1-Aminopropan-2-ol O-phosphate + ATP => Adenosyl cobinamide phosphate + ADP + H+ + phosphate | cytosol | 6.3.1.10 | 176299.1.2819.peg | -
CPC3MT: precorrin-3B C17-methyltransferase | S-Adenosyl-L-methionine + cobalt-precorrin 3 => S-Adenosyl-L-homocysteine + cobalt-precorrin 4 | cytosol | 2.1.1.131 | 176299.1.2810.peg | -
P1CM: S adenosyl L methionine precorrin 1 C methyltransferase | S-Adenosyl-L-methionine + Precorrin 1 <=> S-Adenosyl-L-homocysteine + dihydrosirohydrochlorin | cytosol | - | cobA [Atu2794] or cysG [Atu3899] or cysG [Atu1454] | -
UPP3MT3: S adenosyl L methionine uroporphyrinogen III C methyltransferase | S-Adenosyl-L-methionine + Uroporphyrinogen III <=> S-Adenosyl-L-homocysteine + H+ + Precorrin 1 | cytosol | - | cysG [Atu3899] or cobA [Atu2794] or cysG [Atu1454] | -
SHCHD2: sirohydrochlorin dehydrogenase (NAD) | dihydrosirohydrochlorin + NAD+ => H+ + NADH + sirohydrochlorin | cytosol | 1.3.1.76, 2.1.1.107 | 176299.1.1476_1.peg or 176299.1.1476_1.peg or 176299.1.2804_2.peg or 176299.1.3723_1_2.peg or 176299.1.3723_1_2.peg | -
SHCHF: sirohydrochlorin ferrochelatase | Fe2+ + sirohydrochlorin => 3 H+ + Siroheme | cytosol | 2.1.1.107, 1.3.1.76, 4.99.1.4 | cysG [Atu3899] or cysG [Atu1454] | -
CPC5MT2: Precorrin-5 C1-methyltransferase, step 2 | S-Adenosyl-L-methionine + Cobalt-precorrin-5b => S-Adenosyl-L-homocysteine + cobalt-precorrin 6 | cytosol | - | 176299.1.2805.peg | -
CPC6MT: precorrin-6Y C5,15-methyltransferase (decarboxylating) | 2 S-Adenosyl-L-methionine + cobalt-dihydro-precorrin 6 => 2 S-Adenosyl-L-homocysteine + CO2 + cobalt-precorrin 8 + H+ | cytosol | 2.1.1.132 | 176299.1.2808_21_17.peg | -
CPC8MM: precorrin-8X methylmutase | cobalt-precorrin 8 <=> Cobyrinate | cytosol | 5.4.1.2 | 176299.1.2812.peg | -
CPPPGO2: Oxygen Independent coproporphyrinogen-III oxidase | 2 S-Adenosyl-L-methionine + Coproporphyrinogen III => 2 CO2 + 2 5-Deoxyadenosine + 2 L-methionine + Protoporphyrinogen IX | cytosol | 1.3.99.22 | hemN [Atu1601] | -
PC6YM: precorrin-6Y C5,15-methyltransferase (decarboxylating) | 2 S-Adenosyl-L-methionine + Precorrin 6B => 2 S-Adenosyl-L-homocysteine + CO2 + 2 H+ + Precorrin 8 | cytosol | 2.1.1.132 | 176299.1.2808_21_17.peg | -
PC8XM: precorrin-8X methylmutase | H+ + Precorrin 8 => Hydrogenobyrinate | cytosol | 5.4.1.2 | 176299.1.2812.peg | -
PRE3A: Cobalamin biosynthesis protein CobG | H+ + 0.5 O2 + Precorrin 3 A => Precorrin 3B | cytosol | 1.14.13.83 | 176299.1.2813_40.peg | -
PC17M: precorrin-3B C17-methyltransferase | S-Adenosyl-L-methionine + Precorrin 3B => S-Adenosyl-L-homocysteine + 3 H+ + Precorrin 4 | cytosol | 2.1.1.131 | 176299.1.2810.peg | -
RZ5PP: alpha-ribazole 5-phosphate phosphatase | N1-(5-Phospho-alpha-D-ribosyl)-5,6-dimethylbenzimidazole + H2O => phosphate + N1-(alpha-D-ribosyl)-5,6-dimethylbenzimidazole | cytosol | 3.1.3.- | - | -
THRPD: threonine-phosphate decarboxylase | H+ + L-Threonine O-3-phosphate => D-1-Aminopropan-2-ol O-phosphate + CO2 | cytosol | 4.1.1.81 | 176299.1.2820.peg | -

Genes: 176299.1.1567_35.peg, 176299.1.2819.peg, 176299.1.2818.peg, cobU, 176299.1.1905_37.peg, cobO, 176299.1.2815_49.peg, 176299.1.3468_45.peg, 176299.1.3469_44.peg, 176299.1.2810.peg, 176299.1.2805.peg, 176299.1.2808_21_17.peg, 176299.1.2812.peg, hemN, 176299.1.2817_29.peg, 176299.1.3439_31.peg, bluB, cobA, cysG, 176299.1.2813_40.peg, 176299.1.1476_1.peg, 176299.1.2804_2.peg, 176299.1.3723_1_2.peg, 176299.1.2820.peg